# Platinum drug resistance - Macaca thibetana thibetana (Pere David's macaque)
KEGG pathway mthb01524
Organism: Macaca thibetana thibetana (Pere David's macaque) (Eukaryotes > Animals > Mammals > Primates)
Genes are placed on KEGG's reference pathway by orthology. The organism may not use every step.
Class: Human Diseases > Drug resistance: antineoplastic

Platinum-based drugs cisplatin, carboplatin and oxaliplatin are widely used in the therapy of solid malignancies, including testicular, ovarian, head and neck, colorectal, bladder and lung cancers. The mechanism of action of Platinum-based drugs involves covalent binding to purine DNA bases, which primarily leads to cellular apoptosis. Their clinical success is, however, limited due to severe side effects and intrinsic or acquired resistance to the treatment. Platinum resistance could arise from decreased drug influx, increased drug efflux, intracellular detoxification by glutathione, etc., decreased binding (e.g., due to high intracellular pH), increased DNA repair, decreased mismatch repair, defective apoptosis, and altered oncogene expression.

[Interactions and regulation (reference wiring, genes placed by orthology)]
- 126937619 [CDKN2A] inhibits MDM2.
- MDM2 inhibits TP53.
- TP53 induces expression of FAS, BAX, BAK1, PMAIP1 and BBC3 (this link is lost in the disease state).
- FASLG activates FAS.
- FAS activates FADD.
- FADD activates CASP8.
- CASP8 activates CASP3 and BID.
- CASP8 activates ATM and TP53 by phosphorylation.
- ATM activates TP53 by phosphorylation.
- ERBB2 activates PIK3CA group (PIK3CA, PIK3CB, PIK3CD, PIK3R2, PIK3R1, PIK3R3).
- ERBB2 indirectly activates MAPK1/MAPK3.
- PIK3CA group activates 126944637 [PDPK1]/126944712 [PDPK1].
- 126944637 [PDPK1]/126944712 [PDPK1] activates AKT2/AKT3/AKT1.
- AKT2/AKT3/AKT1 activates CDKN1A by phosphorylation.
- AKT2/AKT3/AKT1 inhibits BAD and CASP9 by phosphorylation.
- AKT2/AKT3/AKT1 indirectly activates BIRC2 group (BIRC2, BIRC3, XIAP, BIRC5, 126963345 [BIRC5]).
- BIRC2 group inhibits CASP3 and CASP9.
- CASP9 activates CASP3.
- CDKN1A inhibits CASP3 and MAP3K5.
- BAD inhibits BCL2L1 and BCL2.
- BCL2 inhibits BAX and BAK1.
- BCL2L1 inhibits BAX and BAK1.
- MAPK1/MAPK3 inhibits BAD by phosphorylation.
- 126932751 [CYC] group (126932751 [CYC], 126936610 [CYC], 126937973 [CYC], 126941401 [CYC], 126942126 [CYC], 126944405 [CYC], 126947125 [CYC], 126949081 [CYC], 126951393 [CYC], 126952962 [CYC], 126961774 [CYC]) binds APAF1.
- The complex of APAF1 + 126932751 [CYC] group activates CASP9.
- PMAIP1 inhibits BCL2L1 and BCL2.
- BBC3 inhibits BCL2L1 and BCL2.

[Genes]
- 126929522: glutathione S-transferase theta-4-like [K00799; EC 2.5.1.18]
- GSTT2B (126929523): glutathione S-transferase theta-2B [K00799; EC 2.5.1.18]
- 126929524: glutathione S-transferase theta-4 [K00799; EC 2.5.1.18]
- 126929525: glutathione S-transferase theta-1 isoform X1 [K00799; EC 2.5.1.18]
- 126930060: glutathione S-transferase Mu 1 isoform X1 [K00799; EC 2.5.1.18]
- GSTM3 (126930154): glutathione S-transferase Mu 3 [K00799; EC 2.5.1.18]
- 126930168: glutathione S-transferase Mu 5 [K00799; EC 2.5.1.18]
- MGST1 (126931359): microsomal glutathione S-transferase 1 [K00799; EC 2.5.1.18]
- MGST3 (126941935): microsomal glutathione S-transferase 3 [K00799; EC 2.5.1.18]
- 126946285: glutathione S-transferase omega-1-like [K00799; EC 2.5.1.18]
- 126952227: glutathione S-transferase A1-like [K00799; EC 2.5.1.18]
- 126953690: glutathione S-transferase A1 isoform X1 [K00799; EC 2.5.1.18]
- 126953691: glutathione S-transferase A4 [K00799; EC 2.5.1.18]
- 126953692: glutathione S-transferase A4-like [K00799; EC 2.5.1.18]
- MGST2 (126954620): microsomal glutathione S-transferase 2 isoform X1 [K00799; EC 2.5.1.18]
- GSTO1 (126963047): glutathione S-transferase omega-1 [K00799; EC 2.5.1.18]
- GSTO2 (126963049): glutathione S-transferase omega-2 [K00799; EC 2.5.1.18]
- PIK3CA (126947557): phosphatidylinositol 4,5-bisphosphate 3-kinase catalytic subunit alpha isoform [K00922; EC 2.7.1.153]
- PIK3CB (126948170): phosphatidylinositol 4,5-bisphosphate 3-kinase catalytic subunit beta isoform [K00922; EC 2.7.1.153]
- PIK3CD (126952893): phosphatidylinositol 4,5-bisphosphate 3-kinase catalytic subunit delta isoform isoform X1 [K00922; EC 2.7.1.153]
- APAF1 (126931282): apoptotic protease-activating factor [K02084]
- BAD (126935617): Bcl-2-antagonist of cell death [K02158]
- BAX (126943600): apoptosis regulator BAX isoform X1 [K02159]
- BCL2 (126941201): apoptosis regulator Bcl-2 [K02161]
- CASP3 (126954341): caspase-3 [K02187; EC 3.4.22.56]
- REV3L (126953584): DNA polymerase zeta [K02350; EC 2.7.7.7]
- FADD (126935972): FAS-associated death domain protein [K02373]
- PIK3R2 (126942202): phosphatidylinositol 3-kinase regulatory subunit beta isoform X1 [K02649]
- PIK3R1 (126956531): phosphatidylinositol 3-kinase regulatory subunit alpha isoform X1 [K02649]
- PIK3R3 (126961422): phosphatidylinositol 3-kinase regulatory subunit gamma isoform X1 [K02649]
- TOP2A (126938410): DNA topoisomerase 2-alpha isoform X1 [K03164; EC 5.6.2.2]
- TOP2B (126948082): DNA topoisomerase 2-beta isoform X1 [K03164; EC 5.6.2.2]
- POLH (126952393): DNA polymerase eta [K03509; EC 2.7.7.7]
- MAPK1 (126929669): mitogen-activated protein kinase 1 [K04371; EC 2.7.11.24]
- MAPK3 (126944456): mitogen-activated protein kinase 3 isoform X1 [K04371; EC 2.7.11.24]
- FASLG (126941397): tumor necrosis factor ligand superfamily member 6 [K04389]
- FAS (126963192): tumor necrosis factor receptor superfamily member 6 isoform X1 [K04390]
- CASP8 (126932110): caspase-8 isoform X1 [K04398; EC 3.4.22.61]
- CASP9 (126929188): LOW QUALITY PROTEIN: caspase-9 [K04399; EC 3.4.22.62]
- MAP3K5 (126952847): mitogen-activated protein kinase kinase kinase 5 [K04426; EC 2.7.11.25]
- TP53 (126939707): cellular tumor antigen p53 isoform X1 [K04451]
- AKT2 (126942032): RAC serine/threonine-protein kinase [K04456; EC 2.7.11.1]
- AKT3 (126943096): RAC serine/threonine-protein kinase [K04456; EC 2.7.11.1]
- AKT1 (126959416): RAC serine/threonine-protein kinase [K04456; EC 2.7.11.1]
- BCL2L1 (126964283): bcl-2-like protein 1 isoform X1 [K04570]
- XIAP (126946702): E3 ubiquitin-protein ligase XIAP [K04725; EC 2.3.2.27]
- BID (126929772): BH3 interacting domain death agonist [K04726]
- ATM (126936196): serine-protein kinase ATM isoform X1 [K04728; EC 2.7.11.1]
- ERBB2 (126938415): receptor tyrosine-protein kinase erbB-2 isoform X1 [K05083; EC 2.7.10.1]
- ABCC2 (126962273): ATP-binding cassette sub-family C member 2 [K05666]
- 126944637: 3-phosphoinositide-dependent protein kinase 1 [K06276; EC 2.7.11.1]
- 126944712: LOW QUALITY PROTEIN: 3-phosphoinositide-dependent protein kinase 1-like [K06276; EC 2.7.11.1]
- 126937619: cyclin-dependent kinase inhibitor 2A [K06621]
- CDKN1A (126952813): cyclin-dependent kinase inhibitor 1A [K06625]
- MDM2 (126931704): E3 ubiquitin-protein ligase Mdm2 isoform X1 [K06643; EC 2.3.2.27]
- BIRC5 (126939275): baculoviral IAP repeat-containing protein 5 [K08731]
- 126963345: baculoviral IAP repeat-containing protein 5-like [K08731]
- MLH1 (126948474): DNA mismatch repair protein Mlh1 isoform X1 [K08734]
- MSH2 (126934240): DNA mismatch repair protein Msh2 isoform X1 [K08735]
- MSH3 (126957572): DNA mismatch repair protein Msh3 isoform X1 [K08736]
- MSH6 (126934239): DNA mismatch repair protein Msh6 [K08737]
- 126932751: cytochrome c [K08738]
- 126936610: cytochrome c [K08738]
- 126937973: cytochrome c [K08738]
- 126941401: cytochrome c [K08738]
- 126942126: cytochrome c [K08738]
- 126944405: cytochrome c [K08738]
- 126947125: cytochrome c [K08738]
- 126949081: cytochrome c [K08738]
- 126951393: cytochrome c [K08738]
- 126952962: cytochrome c [K08738]
- 126961774: cytochrome c [K08738]
- PMAIP1 (126941403): phorbol-12-myristate-13-acetate-induced protein 1 [K10131]
- BBC3 (126943534): Bcl-2-binding component 3 [K10132]
- BRCA1 (126938407): breast cancer type 1 susceptibility protein isoform X1 [K10605; EC 2.3.2.27]
- XPA (126938085): DNA-repair protein complementing XP-A cells [K10847]
- ERCC1 (126943480): DNA excision repair protein ERCC-1 [K10849]
- BAK1 (126952802): bcl-2 homologous antagonist/killer [K14021]
- SLC31A1 (126937537): high affinity copper uptake protein 1 [K14686]
- BIRC2 (126936001): baculoviral IAP repeat-containing protein 2 [K16060]
- BIRC3 (126936002): baculoviral IAP repeat-containing protein 3 [K16060]
- ATP7B (126940409): P-type Cu+ transporter [K17686; EC 7.2.2.8]
- ATP7A (126946207): P-type Cu+ transporter [K17686; EC 7.2.2.8]

[Related pathways]
- Nucleotide excision repair; Mismatch repair; ErbB signaling pathway; Cell cycle; p53 signaling pathway; Apoptosis
